A KEGG organism pathway
Organism: Scyliorhinus torazame (cloudy catshark) (Eukaryotes > Animals > other Vertebrates > Cartilaginous fishes)
Projected from a reference pathway through KEGG orthologs, so not all of it need apply to this organism.
Only part of this genome's gene assignments is listed here.

Genes
psma1 (140384591): 20S proteasome subunit alpha 6 [K02725; EC 3.4.25.1]
psma2a (140425467): 20S proteasome subunit alpha 2 [K02726; EC 3.4.25.1]
psma3 (140399890): 20S proteasome subunit alpha 7 [K02727; EC 3.4.25.1]
psma4 (140404449): 20S proteasome subunit alpha 3 [K02728; EC 3.4.25.1]
psma5 (140393629): 20S proteasome subunit alpha 5 [K02729; EC 3.4.25.1]
psma6a (140399419): 20S proteasome subunit alpha 1 [K02730; EC 3.4.25.1]
psmb1 (140427617): 20S proteasome subunit beta 6 [K02732; EC 3.4.25.1]
psmb2 (140416739): 20S proteasome subunit beta 4 [K02734; EC 3.4.25.1]
psmb3 (140398610): 20S proteasome subunit beta 3 [K02735; EC 3.4.25.1]
psmb6 (140404612): 20S proteasome subunit beta 1 [K02738; EC 3.4.25.1]
psmb7 (140399161): 20S proteasome subunit beta 2 [K02739; EC 3.4.25.1]
psmd2 (140389754): 26S proteasome regulatory subunit N1 [K03028]
psmd14 (140389821): 26S proteasome regulatory subunit N11 [K03030]
psmd8 (140402448): 26S proteasome regulatory subunit N12 [K03031]
psmd1 (140389725): 26S proteasome regulatory subunit N2 [K03032]
psmd3 (140398561): 26S proteasome regulatory subunit N3 [K03033]
psmd12 (140395670): 26S proteasome regulatory subunit N5 [K03035]
140398378: 26S proteasome regulatory subunit N6 [K03036]
psmd6 (140388338): 26S proteasome regulatory subunit N7 [K03037]
psmd7 (140430466): 26S proteasome regulatory subunit N8 [K03038]
140384421: 26S proteasome regulatory subunit N9 [K03039]
psmc2 (140387951): 26S proteasome regulatory subunit T1 [K03061]
140405472: 26S proteasome regulatory subunit T2 [K03062]
psmc6 (140400825): 26S proteasome regulatory subunit T4 [K03064]
psmc3 (140430939): 26S proteasome regulatory subunit T5 [K03065]
adrm1 (140428526): 26S proteasome regulatory subunit N13 [K06691]
psme3 (140398522): proteasome activator subunit 3 (PA28 gamma) [K06698]
140424480: proteasome activator subunit 4 [K06699]
sem1 (140425136): 26 proteasome complex subunit DSS1 [K10881]

The pathway described above: Proteasome - Scyliorhinus torazame (cloudy catshark)
KEGG pathway stoz03050
Class: Genetic Information Processing > Folding, sorting and degradation

The proteasome is a protein-destroying apparatus involved in many essential cellular functions, such as regulation of cell cycle, cell differentiation, signal transduction pathways, antigen processing for appropriate immune responses, stress signaling, inflammatory responses, and apoptosis. It is capable of degrading a variety of cellular proteins in a rapid and timely fashion and most substrate proteins are modified by ubiquitin before their degradation by the proteasome. The proteasome is a large protein complex consisting of a proteolytic core called the 20S particle and ancillary factors that regulate its activity in various ways. The most common form is the 26S proteasome containing one 20S core particle and two 19S regulatory particles that enable the proteasome to degrade ubiquitinated proteins by an ATP-dependent mechanism. Another form is the immunoproteasome containing two 11S regulatory particles, PA28 alpha and PA28 beta, which are induced by interferon gamma under the conditions of intensified immune response. Other regulatory particles include PA28 gamma and PA200. Although PA28 gamma also belongs to a family of activators of the 20S proteasome, it is localized within the nucleus and forms a homoheptamer. PA28 gamma has been implicated in the regulation of cell cycle progression and apoptosis. PA200 has been identified as a large nuclear protein that stimulates proteasomal hydrolysis of peptides.
